Organism: Phyllostachys edulis
Source: MapMan bin assignment (PLAZA 5.0)

Genes assigned to this bin (4):
PH02Gene15570, PH02Gene34601, PH02Gene33236, PH02Gene48478

MapMan bin: RNA processing > organelle machinery > RNA modification > C-to-U RNA editing > PPR-type RNA editing factor activities > RNA editing factor (DYW2)
Identifier: 16.11.3.3.4.18
Parent bin: RNA processing > organelle machinery > RNA modification > C-to-U RNA editing > PPR-type RNA editing factor activities
